NADH dehydrogenase in cyanobacterium endosymbiont of Braarudosphaera bigelowii

Genome GCF_020885515.1 (Cyanobacteriota); 11 of 15 orthologous groups present.

- NuoB, NADH:ubiquinone oxidoreductase 20 kD subunit (chain B) or related Fe-S oxidoreductase (COG0377; EC 7.1.1.2): LPC16_RS01785 (WP_229637519.1, 247 aa)
  a ubiquinone + NADH + 5 H(+)(in) = a ubiquinol + NAD(+) + 4 H(+)(out)
- NuoD, NADH:ubiquinone oxidoreductase 49 kD subunit (chain D) (COG0649; EC 7.1.1.2): LPC16_RS00990 (WP_040054885.1, 394 aa)
  a ubiquinone + NADH + 5 H(+)(in) = a ubiquinol + NAD(+) + 4 H(+)(out)
- NuoK, NADH:ubiquinone oxidoreductase subunit 11 or 4L (chain K) (COG0713; EC 7.1.1.2): LPC16_RS05620 (WP_229637209.1, 103 aa)
  a ubiquinone + NADH + 5 H(+)(in) = a ubiquinol + NAD(+) + 4 H(+)(out)
- NuoA, NADH:ubiquinone oxidoreductase subunit 3 (chain A) (COG0838; EC 7.1.1.2): LPC16_RS01790 (WP_040055183.1, 120 aa)
  a ubiquinone + NADH + 5 H(+)(in) = a ubiquinol + NAD(+) + 4 H(+)(out)
- NuoJ, NADH:ubiquinone oxidoreductase subunit 6 (chain J) (COG0839; EC 7.1.1.2): LPC16_RS05625 (WP_229637210.1, 207 aa)
  a ubiquinone + NADH + 5 H(+)(in) = a ubiquinol + NAD(+) + 4 H(+)(out)
- NuoC, NADH:ubiquinone oxidoreductase 27 kD subunit (chain C) (COG0852; EC 7.1.1.2): LPC16_RS01780 (WP_229637518.1, 179 aa)
  a ubiquinone + NADH + 5 H(+)(in) = a ubiquinol + NAD(+) + 4 H(+)(out)
- NuoH, NADH:ubiquinone oxidoreductase subunit 1 (chain H) (COG1005; EC 7.1.1.2): LPC16_RS05635 (WP_229637212.1, 372 aa)
  a ubiquinone + NADH + 5 H(+)(in) = a ubiquinol + NAD(+) + 4 H(+)(out)
- NuoN, NADH:ubiquinone oxidoreductase subunit 2 (chain N) (COG1007; EC 7.1.1.2): LPC16_RS03890 (WP_229636883.1, 520 aa)
  a ubiquinone + NADH + 5 H(+)(in) = a ubiquinol + NAD(+) + 4 H(+)(out)
- NuoM, NADH:ubiquinone oxidoreductase subunit 4 (chain M) (COG1008; EC 7.1.1.2): LPC16_RS02240 (WP_229637575.1, 486 aa), LPC16_RS03985 (WP_229636898.1, 525 aa), LPC16_RS06025 (WP_229637264.1, 534 aa)
  a ubiquinone + NADH + 5 H(+)(in) = a ubiquinol + NAD(+) + 4 H(+)(out)
- NuoL, Membrane H+-translocase/NADH:ubiquinone oxidoreductase subunit 5 (chain L)/Multisubunit Na+/H+ antiporter, MnhA subunit (COG1009; EC 7.1.1.2): LPC16_RS02245 (WP_229637576.1, 632 aa), LPC16_RS04760 (WP_229636992.1, 677 aa)
  a ubiquinone + NADH + 5 H(+)(in) = a ubiquinol + NAD(+) + 4 H(+)(out)
- NuoI, Formate hydrogenlyase subunit 6/NADH:ubiquinone oxidoreductase 23 kD subunit (chain I) (COG1143; EC 7.1.1.2): LPC16_RS05310 (WP_229637132.1, 74 aa), LPC16_RS05630 (WP_229637211.1, 197 aa)
  a ubiquinone + NADH + 5 H(+)(in) = a ubiquinol + NAD(+) + 4 H(+)(out)
Not found in this genome: NuoG (COG1034), NuoF (COG1894), NuoE (COG1905), NDUFA12 (COG3761)
